A KEGG organism pathway
Organism: Shigella boydii CDC 3083-94 (serotype 18) (Prokaryotes > Bacteria > Enterobacteria > Shigella)
Genes are placed on KEGG's reference pathway by orthology. The organism may not use every step.

## Genes
rpoB (SbBS512_E4475): DNA-directed RNA polymerase, beta subunit [K03043; EC 2.7.7.6]
rpoC (SbBS512_E4476): DNA-directed RNA polymerase, beta' subunit [K03046; EC 2.7.7.6]
rpoA (SbBS512_E3681): DNA-directed RNA polymerase, alpha subunit [K03040; EC 2.7.7.6]
rpoZ (SbBS512_E4100): DNA-directed RNA polymerase, omega subunit [K03060; EC 2.7.7.6]

This pathway is RNA polymerase - Shigella boydii CDC 3083-94 (serotype 18).
KEGG pathway sbc03020
Class: Genetic Information Processing > Transcription
